Histidine biosynthesis in Thiohalobacter thiocyanaticus FOKN1

Genome GCF_002356355.1 (Gammaproteobacteria); 11 of 11 orthologous groups present.

- PrsA, Phosphoribosylpyrophosphate synthetase (COG0462; EC 2.7.6.1): CFK21_RS12800 (WP_096367619.1, 297 aa), CFK21_RS13830 (WP_096367632.1, 312 aa)
  D-ribose 5-phosphate + ATP = 5-phospho-alpha-D-ribose 1-diphosphate + AMP + H(+)
- HisG, ATP phosphoribosyltransferase (COG0040; EC 2.4.2.17): CFK21_RS05080 (WP_096365386.1, 213 aa)
  1-(5-phospho-beta-D-ribosyl)-ATP + diphosphate = 5-phospho-alpha-D-ribose 1-diphosphate + ATP
- HisI2, Phosphoribosyl-ATP pyrophosphohydrolase (COG0140; EC 3.6.1.31): CFK21_RS01840 (WP_096364175.1, 106 aa)
  1-(5-phospho-beta-D-ribosyl)-ATP + H2O = 1-(5-phospho-beta-D-ribosyl)-5'-AMP + diphosphate + H(+)
- HisI1, Phosphoribosyl-AMP cyclohydrolase (COG0139; EC 3.5.4.19): CFK21_RS01845 (WP_096364177.1, 131 aa)
  1-(5-phospho-beta-D-ribosyl)-5'-AMP + H2O = 1-(5-phospho-beta-D-ribosyl)-5-[(5-phospho-beta-D-ribosylamino)methylideneamino]imidazole-4-carboxamide
- HisA, Phosphoribosylformimino-5-aminoimidazole carboxamide ribonucleotide (ProFAR) isomerase (COG0106; EC 5.3.1.16): CFK21_RS01855 (WP_096364181.1, 248 aa)
  1-(5-phospho-beta-D-ribosyl)-5-[(5-phospho-beta-D-ribosylamino)methylideneamino]imidazole-4-carboxamide = 5-[(5-phospho-1-deoxy-D-ribulos-1-ylimino)methylamino]-1-(5-phospho-beta-D-ribosyl)imidazole-4-carboxamide
- HisF, Imidazole glycerol-phosphate, synthase subunit (COG0107; EC 4.3.2.10): CFK21_RS01850 (WP_096364179.1, 257 aa)
  5-[(5-phospho-1-deoxy-D-ribulos-1-ylimino)methylamino]-1-(5-phospho-beta-D-ribosyl)imidazole-4-carboxamide + L-glutamine = D-erythro-1-(imidazol-4-yl)glycerol 3-phosphate + 5-amino-1-(5-phospho-beta-D-ribosyl)imidazole-4-carboxamide + L-glutamate + H(+)
- HisH, Imidazole glycerol-phosphate synthase, glutamine amidotransferase subunit (COG0118; EC 4.3.2.10): CFK21_RS01860 (WP_096364183.1, 213 aa)
  5-[(5-phospho-1-deoxy-D-ribulos-1-ylimino)methylamino]-1-(5-phospho-beta-D-ribosyl)imidazole-4-carboxamide + L-glutamine = D-erythro-1-(imidazol-4-yl)glycerol 3-phosphate + 5-amino-1-(5-phospho-beta-D-ribosyl)imidazole-4-carboxamide + L-glutamate + H(+)
- HisB2, Imidazole glycerol-phosphate dehydratase (COG0131; EC 4.2.1.19): CFK21_RS01865 (WP_096364185.1, 196 aa)
  D-erythro-1-(imidazol-4-yl)glycerol 3-phosphate = 3-(imidazol-4-yl)-2-oxopropyl phosphate + H2O
- HisB1/GmhB, Histidinol phosphatase, HAD superfamily (COG0241; EC 3.1.3.15): CFK21_RS00930 (WP_096363833.1, 172 aa)
  L-histidinol phosphate + H2O = L-histidinol + phosphate
- HIS2, Histidinol phosphatase, PHP family (COG1387; EC 3.1.3.15): CFK21_RS11005 (WP_096366699.1, 575 aa)
  L-histidinol phosphate + H2O = L-histidinol + phosphate
- HisD, Histidinol dehydrogenase (COG0141; EC 1.1.1.23): CFK21_RS05085 (WP_096365388.1, 433 aa)
  L-histidinol + 2 NAD(+) + H2O = L-histidine + 2 NADH + 3 H(+)
